ROS detoxification in Citrobacter koseri ATCC BAA 895
Subsystem of AGORA2 Citrobacter koseri ATCC BAA 895, a genome-scale metabolic model of Citrobacter koseri ATCC BAA 895, version 2.01. It holds 3 reactions and 6 genes.

1. Superoxide Dismutase (SPODM), EC 1.15.1.1
   2 H+ + 2 superoxide -> Hydrogen peroxide + O2  (cytosol)
   Genes: 6666666.58943.peg.2665 or 6666666.58943.peg.1437 or 6666666.58943.peg.1446

2. hydrogen peroxide reductase (thioredoxin) (THIORDXi), EC 1.11.1.7
   Hydrogen peroxide + Reduced thioredoxin -> 2 H2O + Oxidized thioredoxin  (cytosol)
   Genes: 6666666.58943.peg.105

3. Hydrogen-Peroxide:Hydrogen-Peroxide Oxidoreductase Ec:1.11.1.6 (r0010)
   2 Hydrogen peroxide -> 2 H2O + O2  (cytosol)
   Genes: 6666666.58943.peg.467 or 6666666.58943.peg.2626

Genes: 6666666.58943.peg.2665, 6666666.58943.peg.1437, 6666666.58943.peg.1446, 6666666.58943.peg.105, 6666666.58943.peg.467, 6666666.58943.peg.2626